Organism: Danio rerio

Inferred computationally, by protein orthology, from the curated human pathway; names of forms and residue numbers follow that pathway's proteins.

Steps, following the curated links (steps without a link are placed after those that make their inputs):

Reaction 1: Formation of Okazaki fragments
Equation: Processive complex => Processive complex:Okazaki fragment complex
Location: nucleoplasm
Enzyme or catalyst: DNA Polymerase delta tetramer, DNA-directed DNA polymerase activity (EC 2.7.7.7)
Where:
  Processive complex = complex of DNA Polymerase delta tetramer, RNA primer-DNA primer:origin duplex:PCNA
  DNA Polymerase delta tetramer = complex of POLD1, POLD4, POLD2, Ghost homologue of POLD3
  RNA primer-DNA primer:origin duplex:PCNA = complex of PCNA homotrimer, RNA primer-DNA primer:origin duplex
  PCNA homotrimer = complex of 3 PCNA
  RNA primer-DNA primer:origin duplex = complex of RNA primer:origin duplex:DNA polymerase alpha:primase complex, DNA primer
  RNA primer:origin duplex:DNA polymerase alpha:primase complex = complex of origin of replication, DNA polymerase alpha:primase, RNA primer
  DNA polymerase alpha:primase = complex of PRIM1:PRIM2, POLA1, POLA2
  PRIM1:PRIM2 = complex of PRIM1, B8JIP2
  Processive complex:Okazaki fragment complex = complex of Processive complex, Okazaki fragment
References, PMID: 8144677, 1328683, 1974050, 9081985, 8104944, 1671046
Follows, from another pathway: Formation of Processive Complex
Followed by: step 2

Reaction 2: Formation of the Flap Intermediate
Equation: Processive complex:Okazaki fragment complex => Processive complex:Okazaki fragment:Flap
Location: nucleoplasm
Where:
  Processive complex:Okazaki fragment:Flap = complex of Flap, Processive complex:Okazaki fragment complex
References, PMID: 11473323, 7711022, 11724925
Followed by: Removal of the Flap Intermediate
Leads on, in another pathway, to: RPA binds to the Flap

Reaction 3: Joining of adjacent Okazaki fragments
Equation: Okazaki fragment => ligated okazaki fragment
Location: nucleoplasm
Enzyme or catalyst: LIG1, DNA ligase activity (EC 6.5.1)
References, PMID: 10959839, 9759502, 9081985, 8392066
Follows, from another pathway: Removal of remaining Flap

Participating genes (sub-pathways included) (14): A0A8M9PSF9, B8JIP2, fen1, lig1, pcna, pola1, pola2, pold1, pold2, pold4, prim1, rpa1, rpa2, rpa3

Pathway: Processive synthesis on the lagging strand
Reactome R-DRE-69183

Part of: Lagging Strand Synthesis
Child pathways:
- Removal of the Flap Intermediate

References, PMID: 1671046